Reactions with no subsystem in unclassified Intestinibacter (metagenomic species pangenome msp_0860) (part 2 of 3)
Subsystem of Gut microbiome atlas model msp_0860, a genome-scale metabolic model of unclassified Intestinibacter (metagenomic species pangenome msp_0860). It holds 451 reactions.

143. Phosphatidate phosphatase (n-C16:1), EC 3.1.3.4
   H2O + 1,2-dihexadec-9-enoyl-sn-glycerol 3-phosphate -> Phosphate + H+ + 1,2-Diacyl-sn-glycerol dihexadec-9-enoyl  (cytosol)

144. diacylglycerol kinase (n-C16:1), EC 2.7.1.107
   ATP + 1,2-Diacyl-sn-glycerol dihexadec-9-enoyl -> ADP + 1,2-dihexadec-9-enoyl-sn-glycerol 3-phosphate  (cytosol)

145. Lysophospholipase L1 (2-acylglycerophosphotidate, n-C16:1) (periplasm), EC 3.1.1.5
   H2O + 1-hexadec-9-enoyl-sn-glycerol 3-phosphate -> H+ + Glycerol-3-phosphate + hexadecenoate  (cytosol)

146. glycerol-3-phosphate acyltransferase (C18:0), EC 2.3.1.15
   Glycerol-3-phosphate + Octadecanoyl-ACP -> ACP + 1-octadecanoyl-sn-glycerol 3-phosphate  (cytosol)

147. 1-octadecanoyl-sn-glycerol 3-phosphate O-acyltransferase (n-C18:0), EC 2.3.1.51
   Octadecanoyl-ACP + 1-octadecanoyl-sn-glycerol 3-phosphate -> ACP + 1,2-dioctadecanoyl-sn-glycerol 3-phosphate  (cytosol)

148. Phosphatidate phosphatase (n-C18:0), EC 3.1.3.4
   H2O + 1,2-dioctadecanoyl-sn-glycerol 3-phosphate -> Phosphate + H+ + 1,2-Diacyl-sn-glycerol dioctadecanoyl  (cytosol)

149. diacylglycerol kinase (n-C18:0), EC 2.7.1.107
   ATP + 1,2-Diacyl-sn-glycerol dioctadecanoyl -> ADP + 1,2-dioctadecanoyl-sn-glycerol 3-phosphate  (cytosol)

150. Lysophospholipase L1 (2-acylglycerophosphotidate, n-C18:0) (periplasm), EC 3.1.1.5
   H2O + 1-octadecanoyl-sn-glycerol 3-phosphate -> H+ + Glycerol-3-phosphate + ocdca  (cytosol)

151. palmitoyl-glycerol-3-phosphate O-acyltransferase, EC 2.3.1.15
   Glycerol-3-phosphate + Palmitoyl-CoA -> CoA + 1-hexadecanoyl-sn-glycerol 3-phosphate  (cytosol)

152. palmitoyl-1-acylglycerol-3-phosphate O-acyltransferase, EC 2.3.1.51
   Palmitoyl-CoA + 1-hexadecanoyl-sn-glycerol 3-phosphate -> CoA + 1,2-dihexadecanoyl-sn-glycerol 3-phosphate  (cytosol)

153. isoheptadecanoyl-glycerol-3-phosphate O-acyltransferase, EC 2.3.1.15
   Glycerol-3-phosphate + fa11coa -> CoA + 1-isoheptadecanoyl-sn-glycerol 3-phosphate  (cytosol)

154. isoheptadecanoyl-1-acylglycerol-3-phosphate O-acyltransferase, EC 2.3.1.51
   fa11coa + 1-isoheptadecanoyl-sn-glycerol 3-phosphate -> CoA + 1,2-diisoheptadecanoyl-sn-glycerol 3-phosphate  (cytosol)

155. isoheptadecanoyl-phosphatidic acid phosphatase, EC 3.1.3.4
   H2O + 1,2-diisoheptadecanoyl-sn-glycerol 3-phosphate -> Phosphate + H+ + 1,2-Diisoheptadecanoyl-sn-glycerol  (cytosol)

156. isoheptadecanoyl-Diacylglycerol kinase, EC 2.7.1.107
   ATP + 1,2-Diisoheptadecanoyl-sn-glycerol -> ADP + 1,2-diisoheptadecanoyl-sn-glycerol 3-phosphate  (cytosol)

157. anteisoheptadecanoyl-glycerol-3-phosphate O-acyltransferase, EC 2.3.1.15
   Glycerol-3-phosphate + fa12coa -> CoA + 1-anteisoheptadecanoyl-sn-glycerol 3-phosphate  (cytosol)

158. anteisoheptadecanoyl-1-acylglycerol-3-phosphate O-acyltransferase, EC 2.3.1.51
   fa12coa + 1-anteisoheptadecanoyl-sn-glycerol 3-phosphate -> CoA + 1,2-dianteisoheptadecanoyl-sn-glycerol 3-phosphate  (cytosol)

159. anteisoheptadecanoyl-phosphatidic acid phosphatase, EC 3.1.3.4
   H2O + 1,2-dianteisoheptadecanoyl-sn-glycerol 3-phosphate -> Phosphate + H+ + 1,2-Dianteisoheptadecanoyl-sn-glycerol  (cytosol)

160. anteisoheptadecanoyl-Diacylglycerol kinase, EC 2.7.1.107
   ATP + 1,2-Dianteisoheptadecanoyl-sn-glycerol -> ADP + 1,2-dianteisoheptadecanoyl-sn-glycerol 3-phosphate  (cytosol)

161. isotetradecanoyl-glycerol-3-phosphate O-acyltransferase, EC 2.3.1.15
   Glycerol-3-phosphate + fa1coa -> CoA + 1-isotetradecanoyl-sn-glycerol 3-phosphate  (cytosol)

162. isotetradecanoyl-1-acylglycerol-3-phosphate O-acyltransferase, EC 2.3.1.51
   fa1coa + 1-isotetradecanoyl-sn-glycerol 3-phosphate -> CoA + 1,2-diisotetradecanoyl-sn-glycerol 3-phosphate  (cytosol)

163. isotetradecanoyl-phosphatidic acid phosphatase, EC 3.1.3.4
   H2O + 1,2-diisotetradecanoyl-sn-glycerol 3-phosphate -> Phosphate + H+ + 1,2-Diisotetradecanoyl-sn-glycerol  (cytosol)

164. isotetradecanoyl-Diacylglycerol kinase, EC 2.7.1.107
   ATP + 1,2-Diisotetradecanoyl-sn-glycerol -> ADP + 1,2-diisotetradecanoyl-sn-glycerol 3-phosphate  (cytosol)

165. isopentadecanoyl-glycerol-3-phosphate O-acyltransferase, EC 2.3.1.15
   Glycerol-3-phosphate + fa3coa -> CoA + 1-isopentadecanoyl-sn-glycerol 3-phosphate  (cytosol)

166. isopentadecanoyl-1-acylglycerol-3-phosphate O-acyltransferase, EC 2.3.1.51
   fa3coa + 1-isopentadecanoyl-sn-glycerol 3-phosphate -> CoA + 1,2-diisopentadecanoyl-sn-glycerol 3-phosphate  (cytosol)

167. isopentadecanoyl-phosphatidic acid phosphatase, EC 3.1.3.4
   H2O + 1,2-diisopentadecanoyl-sn-glycerol 3-phosphate -> Phosphate + H+ + 1,2-Diisopentadecanoyl-sn-glycerol  (cytosol)

168. isopentadecanoyl-Diacylglycerol kinase, EC 2.7.1.107
   ATP + 1,2-Diisopentadecanoyl-sn-glycerol -> ADP + 1,2-diisopentadecanoyl-sn-glycerol 3-phosphate  (cytosol)

169. anteisopentadecanoyl-glycerol-3-phosphate O-acyltransferase, EC 2.3.1.15
   Glycerol-3-phosphate + fa4coa -> CoA + 1-anteisopentadecanoyl-sn-glycerol 3-phosphate  (cytosol)

170. anteisopentadecanoyl-1-acylglycerol-3-phosphate O-acyltransferase, EC 2.3.1.51
   fa4coa + 1-anteisopentadecanoyl-sn-glycerol 3-phosphate -> CoA + 1,2-dianteisopentadecanoyl-sn-glycerol 3-phosphate  (cytosol)

171. anteisopentadecanoyl-phosphatidic acid phosphatase, EC 3.1.3.4
   H2O + 1,2-dianteisopentadecanoyl-sn-glycerol 3-phosphate -> Phosphate + H+ + 1,2-Dianteisopentadecanoyl-sn-glycerol  (cytosol)

172. anteisopentadecanoyl-Diacylglycerol kinase, EC 2.7.1.107
   ATP + 1,2-Dianteisopentadecanoyl-sn-glycerol -> ADP + 1,2-dianteisopentadecanoyl-sn-glycerol 3-phosphate  (cytosol)

173. isohexadecanoyl-glycerol-3-phosphate O-acyltransferase, EC 2.3.1.15
   Glycerol-3-phosphate + fa6coa -> CoA + 1-isohexadecanoyl-sn-glycerol 3-phosphate  (cytosol)

174. isohexadecanoyl-1-acylglycerol-3-phosphate O-acyltransferase, EC 2.3.1.51
   fa6coa + 1-isohexadecanoyl-sn-glycerol 3-phosphate -> CoA + 1,2-diisohexadecanoyl-sn-glycerol 3-phosphate  (cytosol)

175. isohexadecanoyl-phosphatidic acid phosphatase, EC 3.1.3.4
   H2O + 1,2-diisohexadecanoyl-sn-glycerol 3-phosphate -> Phosphate + H+ + 1,2-Diisohexadecanoyl-sn-glycerol  (cytosol)

176. isohexadecanoyl-Diacylglycerol kinase, EC 2.7.1.107
   ATP + 1,2-Diisohexadecanoyl-sn-glycerol -> ADP + 1,2-diisohexadecanoyl-sn-glycerol 3-phosphate  (cytosol)

177. fatty-acid-CoA ligase (octadecanoate transport via vectoral Co-A coupling), EC 6.2.1.3
   ATP + CoA + H+ + ocdca -> PPi + AMP + strcoa  (cytosol)

178. stearoyl-1-acylglycerol-3-phosphate O-acyltransferase, EC 2.3.1.51
   strcoa + 1-octadecanoyl-sn-glycerol 3-phosphate -> CoA + 1,2-dioctadecanoyl-sn-glycerol 3-phosphate  (cytosol)

179. fatty-acid-CoA ligase (hexadecenoate transport via vectoral Co-A coupling), EC 6.2.1.3
   ATP + CoA + H+ + hexadecenoate -> PPi + AMP + Hexadecenoyl-CoA  (cytosol)

180. myristoyl-1-acylglycerol-3-phosphate O-acyltransferase, EC 2.3.1.51
   Myristoyl-CoA + 1-tetradecanoyl-sn-glycerol 3-phosphate -> CoA + 1,2-ditetradecanoyl-sn-glycerol 3-phosphate  (cytosol)

181. Phosphatidate phosphatase (n-C14:0), EC 3.1.3.4
   H2O + 1,2-ditetradecanoyl-sn-glycerol 3-phosphate -> Phosphate + H+ + 1,2-Diacyl-sn-glycerol ditetradecanoyl  (cytosol)

182. diacylglycerol kinase (n-C14:0), EC 2.7.1.107
   ATP + 1,2-Diacyl-sn-glycerol ditetradecanoyl -> ADP + 1,2-ditetradecanoyl-sn-glycerol 3-phosphate  (cytosol)

183. fatty-acid-CoA ligase (octadecenoate transport via vectoral Co-A coupling), EC 6.2.1.3
   ATP + CoA + H+ + octadecenoate -> PPi + AMP + Octadecenoyl-CoA  (cytosol)

184. Lysophospholipase L1 (2-acylglycerophosphotidate, n-C14:1) (periplasm), EC 3.1.1.5
   H2O + 1-tetradec-7-enoyl-sn-glycerol 3-phosphate -> H+ + Glycerol-3-phosphate + tetradecenoate  (cytosol)

185. fatty-acid-CoA ligase (tetradecenoate transport via vectoral Co-A coupling), EC 6.2.1.3
   ATP + CoA + H+ + tetradecenoate -> PPi + AMP + Tetradecenoyl-CoA  (cytosol)

186. Phosphatidate phosphatase (n-C18:1), EC 3.1.3.4
   H2O + 1,2-dioctadec-11-enoyl-sn-glycerol 3-phosphate -> Phosphate + H+ + 1,2-Diacyl-sn-glycerol dioctadec-11-enoyl  (cytosol)

187. diacylglycerol kinase (n-C18:1), EC 2.7.1.107
   ATP + 1,2-Diacyl-sn-glycerol dioctadec-11-enoyl -> ADP + 1,2-dioctadec-11-enoyl-sn-glycerol 3-phosphate  (cytosol)

188. Phosphatidate phosphatase (n-C14:1), EC 3.1.3.4
   H2O + 1,2-ditetradec-7-enoyl-sn-glycerol 3-phosphate -> Phosphate + H+ + 1,2-Diacyl-sn-glycerol ditetradec-7-enoyl  (cytosol)

189. diacylglycerol kinase (n-C14:1), EC 2.7.1.107
   ATP + 1,2-Diacyl-sn-glycerol ditetradec-7-enoyl -> ADP + 1,2-ditetradec-7-enoyl-sn-glycerol 3-phosphate  (cytosol)

190. 1-tetradecanoyl-sn-glycerol 3-phosphate O-acyltransferase (n-C12:0), EC 2.3.1.51
   Dodecanoyl-ACP + 1-dodecanoyl-sn-glycerol 3-phosphate -> ACP + 1,2-didodecanoyl-sn-glycerol 3-phosphate  (cytosol)

191. Phosphatidate phosphatase (n-C12:0), EC 3.1.3.4
   H2O + 1,2-didodecanoyl-sn-glycerol 3-phosphate -> Phosphate + H+ + 1,2-Diacyl-sn-glycerol didodecanoyl  (cytosol)

192. diacylglycerol kinase (n-C12:0), EC 2.7.1.107
   ATP + 1,2-Diacyl-sn-glycerol didodecanoyl -> ADP + 1,2-didodecanoyl-sn-glycerol 3-phosphate  (cytosol)

193. Lysophospholipase L1 (2-acylglycerophosphotidate, n-C12:0) (periplasm), EC 3.1.1.5
   H2O + 1-dodecanoyl-sn-glycerol 3-phosphate -> H+ + Glycerol-3-phosphate + ddca  (cytosol)

194. fatty-acid-CoA ligase (dodecanoate transport via vectoral Co-A coupling), EC 6.2.1.3
   ATP + CoA + H+ + ddca -> PPi + AMP + Lauroyl-CoA  (cytosol)

195. Glycerone phosphate phosphohydrolase (alkaline optimum), EC 3.1.3.1
   H2O + Glycerone-phosphate -> Phosphate + H+ + Glycerone  (cytosol)

196. Dethiobiotin:sulfur sulfurtransferase, EC 2.8.1.6
   2 S + Dethiobiotin -> BIOT + H2S  (cytosol)

197. Biotin:apo-[acetyl-CoA:carbondioxide ligase (ADP-forming)] ligase, EC 6.3.4.15
   ATP + H+ + BIOT + Apo-[acetyl-CoA carboxylase] -> PPi + AMP + Holo-[acetyl-CoA carboxylase]  (cytosol)

198. Biotin:apo[methylmalonyl-CoA:pyruvate carboxyltransferase] ligase, EC 6.3.4.9
   ATP + H+ + BIOT + Apo-[methylmalonyl-CoA-carboxyltransferase] -> PPi + AMP + Holo-[methylmalonyl-CoA-carboxyltransferase]  (cytosol)

199. Biotin:apo-[propionyl-CoA:carbon-dioxide ligase (ADP-forming)], EC 6.3.4.10
   ATP + H+ + BIOT + Apo-[propionyl-CoA-carboxylase (ATP-hydrolysing)] -> PPi + AMP + Holo-[propionyl-CoA-carboxylase (ATP-hydrolysing)]  (cytosol)

200. Biotin:apo-[3-methylcrotonoyl-CoA:carbon-dioxide ligase, EC 6.3.4.11
   ATP + H+ + BIOT + Apo-[methylcrotonoyl-CoA-carboxylase] -> PPi + AMP + Holo-[methylcrotonoyl-CoA-carboxylase]  (cytosol)

201. protein N6-(octanoyl)lysine:sulfur sulfurtransferase, EC 2.8.1.8
   2 S-Adenosyl-L-methionine + 2 H2S + Protein N6-(octanoyl)lysine -> 2 L-Methionine + 2 5'-Deoxyadenosine + Protein N6-(lipoyl)lysine  (cytosol)

202. Formate acetyltransferase-glycine, EC 1.97.1.4
   S-Adenosyl-L-methionine + Dihydroflavodoxin + [Formate C-acetyltransferase]-glycine <-> L-Methionine + 5'-Deoxyadenosine + Flavodoxin semiquinone + [Formate C-acetyltransferase]-glycin-2-yl radical  (cytosol)

203. D-Galactose:NAD+ 1-oxidoreductase, EC 1.1.1.21
   NADH + Dulcose -> NAD + 3 H+ + Galactose  (cytosol)

204. aldose-1-epimerase, EC 5.1.3.3
   beta D-Galactose <-> Galactose  (cytosol)

205. D-Galactose:NADP+ 1-oxidoreductase, EC 1.1.1.21
   NADPH + Dulcose -> NADP + 3 H+ + Galactose  (cytosol)

206. sn-Glycero-3-phospho-1-inositol glycerophosphohydrolase, EC 3.1.4.44, 3.1.4.46
   H2O + sn-glycero-3-Phospho-1-inositol -> Glycerol-3-phosphate + L-Inositol  (cytosol)

207. 5-Methyltetrahyfrofolate:(acceptor) oxidoreductase, EC 1.5.1.20, 1.7.99.5
   5-10-Methylenetetrahydrofolate + FADH2 <-> FAD + 5-Methyltetrahydrofolate  (cytosol)

208. S-(5-deoxy-D-ribos-5-yl)-L-homocysteine homocysteine-lyase, EC 4.4.1.21
   H2O + S-Ribosylhomocysteine -> D-Ribose + Homocysteine  (cytosol)

209. citrate hydro-lyase, EC 4.2.1.3
   Citrate <-> Isocitrate  (cytosol)

210. Lactose 6-phosphate galactohydrolase, EC 3.2.1.23
   H2O + Lactose-6-phosphate -> Phosphate + H+ + LACT  (cytosol)

211. Lactose galactohydrolase, EC 3.2.1.108, 3.2.1.23
   H2O + LACT -> D-Glucose + Galactose  (cytosol)

212. butanoate:NAD+ delta2-oxidoreductase, EC 1.3.1.31
   NADH + H+ + 2-Butenoate -> NAD + Butyrate  (cytosol)

213. Dihydrolipoamide:NAD+ oxidoreductase, EC 1.8.1.4
   NAD + Dihydrolipoamide <-> NADH + H+ + Lipoamide  (cytosol)

214. glycine-cleavage complex (lipoamide), mitochondrial, EC 1.4.4.2
   Glycine + H+ + Lipoamide <-> CO2 + S-aminomethyldihydrolipoamide  (cytosol)

215. N-Acyl-O-acetylneuraminate O-acetylesterase, EC 3.1.1.53
   H2O + N-Acetyl-O-acetylneuraminate -> Acetate + H+ + Neu5Ac  (cytosol)

216. Pyrimidine-nucleoside:orthophosphate alpha-D-ribosyltransferase, EC 2.4.2.2
   Phosphate + N-D-Ribosylpyrimidine <-> Pyrimidine + Ribose 1-phosphate  (cytosol)

217. Purine nucleoside:orthophosphate ribosyltransferase, EC 2.4.2.1
   Phosphate + H+ + Nebularine <-> Purine + Ribose 1-phosphate  (cytosol)

218. Allantoin amidohydrolase, EC 3.5.2.5
   H2O + Allantoin -> H+ + Allantoate  (cytosol)

219. Lactaldehyde:NAD+ 1-oxidoreductase, EC 1.1.1.21
   NADH + H+ + 2-Oxopropanal -> NAD + Lactaldehyde  (cytosol)

220. Propane-1,2-diol:NAD+ 1-oxidoreductase, EC 1.1.1.21
   NADPH + H+ + Lactaldehyde -> NADP + 1,2-Propanediol  (cytosol)

221. Glutaryl-CoA:dihydrolipoamide S-succinyltransferase, EC 2.3.1.61
   Glutaryl-CoA + Dihydrolipoamide <-> CoA + S-Glutaryldihydrolipoamide  (cytosol)

222. 2-Acyl-sn-glycero-3-phosphocholine acylhydrolase, EC 3.1.1.5
   H2O + 3-Lysolecithin -> Carboxylic acid + H+ + Glycerophosphocholine  (cytosol)

223. D-O-Phosphoserine phosphohydrolase, EC 3.1.3.3
   H2O + D-O-Phosphoserine -> Phosphate + H+ + D-Serine  (cytosol)

224. 2-Propyn-1-al:NAD+ oxidoreductase, EC 1.2.1.3
   H2O + NAD + 2-Propyn-1-al -> NADH + 2 H+ + Propynoate  (cytosol)

225. dTDPglucose 4-epimerase, EC 5.1.3.2
   dTDPglucose <-> dTDP-galactose  (cytosol)

226. 2-Acetolactate methylmutase, EC 5.4.99.3, 1.1.1.86
   2-Oxo-3-hydroxyisovalerate -> ALCTT  (cytosol)

227. 2-Acetolactate carboxy-lyase, EC 4.1.1.5
   H+ + ALCTT <-> CO2 + ACTN  (cytosol)

228. 3'-Ribonucleotide phosphohydrolase, EC 3.1.3.6
   H2O + 3'-Ribonucleotide -> Phosphate + H+ + Ribonucleoside  (cytosol)

229. Nucleoside-2',3'-cyclic-phosphate 3'-nucleotidohydrolase, EC 3.1.4.16
   H2O + 2',3'-Cyclic nucleotide -> Nucleoside 3'-phosphate  (cytosol)

230. Galactosylglycerol galactohydrolase, EC 3.2.1.23
   H2O + Galactosylglycerol -> Glycerol + Galactose  (cytosol)

231. Glycerol hydro-lyase, EC 4.2.1.30
   Glycerol -> H2O + Lactaldehyde  (cytosol)

232. (S,S)-Butane-2,3-diol:NAD+ oxidoreductase, EC 1.1.1.76
   NAD + (S,S)-2,3-Butanediol <-> NADH + H+ + (S)-Acetoin  (cytosol)

233. Digalactosylceramide galactohydrolase, EC 3.2.1.22
   H2O + Digalactosylceramide -> Galactose + Cerebroside  (cytosol)

234. Trihexosylceramide N-acetylhexosaminohydrolase, EC 3.2.1.52
   H2O + Globoside -> N-Acetyl-D-chondrosamine + Trihexosylceramide  (cytosol)

235. 3-Phospho-D-erythronate hydro-lyase, EC 4.2.1.11
   3-Phospho-D-erythronate <-> H2O + Phosphoenol-4-deoxy-3-tetrulosonate  (cytosol)

236. (S)-4-Amino-5-oxopentanoate:NADP+ 5-oxidoreductase, EC 1.2.1.41
   NADP + Phosphate + L-Glutamate1-semialdehyde <-> NADPH + L-Glutamyl 1-phosphate  (cytosol)

237. Androstan-3alpha,17beta-diol:NAD+ oxidoreductase, EC 1.1.1.53
   NADH + H+ + Androstanolone -> NAD + Androstan-3alpha,17beta-diol  (cytosol)

238. Glycodeoxycholate amidohydrolase, EC 3.5.1.24
   H2O + Glycodeoxycholate <-> Glycine + Deoxycholate  (cytosol)

239. aminopeptidase (pro-gly), EC 3.4.11.2
   H2O + L-Prolinylglycine <-> Glycine + L-Proline  (cytosol)

240. thiazole phosphate synthesis (xylulose 5-phosphate), yeast-specific
   Glycine + H+ + L-Cysteine + D-Xylulose5-phosphate + O-Acetyl-L-homoserine -> 3 H2O + CO2 + NH3 + Pyruvate + Acetate + GABA + 4-Methyl-5--2-phosphoethyl-thiazole  (cytosol)

241. proline oxidase, EC 1.5.1.2
   L-Proline + Ubiquinone-8 -> H+ + 1-Pyrroline-5-carboxylate + Ubiquinol-8  (cytosol)

242. Taurodeoxycholate amidohydrolase, EC 3.5.1.24
   H2O + Taurodeoxycholate <-> Taurine + Deoxycholate  (cytosol)

243. 1-(1-Alkenyl)-sn-glycero-3-phosphocholine acylhydrolase, EC 3.1.1.5
   H2O + 1-Alkenylglycerophosphocholine -> H+ + Glycerophosphocholine + Alkenate  (cytosol)

244. ATP:L-methione S-adenosyltransferase, EC 2.5.1.6
   H2O + ATP + Selenomethionine <-> Phosphate + PPi + Se-Adenosylselenomethionine  (cytosol)

245. rxn03282, EC 1.1.1.1
   NAD + 5beta-Cholestane-3alpha,7alpha,26-triol <-> NADH + H+ + 3alpha,7alpha-Dihydroxy-5beta-cholestan-26-al  (cytosol)

246. 3alpha,7alpha-Dihydroxy-5beta-cholestan-26-al:NAD+ oxidoreductase, EC 1.2.1.3
   H2O + NAD + 3alpha,7alpha-Dihydroxy-5beta-cholestan-26-al -> NADH + 2 H+ + 3alpha,7alpha-Dihydroxy-5beta-cholestanate  (cytosol)

247. Selenocystathionine Lysteine-lyase (deaminating), EC 4.4.1.1
   H2O + Selenocystathionine <-> NH3 + 2-Oxobutyrate + Selenocysteine  (cytosol)

248. Undecaprenyl-diphospho-N-acetylmuramoyl-(N-acetylglucosamine)-, EC 6.3.1.2
   ATP + NH3 + Undecaprenyl-diphospho-N-acetylmuramoyl--N-acetylglucosamine-L-ala-D-glu-meso-2-6-diaminopimeloyl-D-ala-D-ala -> ADP + Phosphate + H+ + Undecaprenyl-diphospho-N-acetylmuramoyl-(N-acetylglucosamine)-L-alanyl-D-glutaminyl-meso-2,6-diaminopimeloyl-D-alanyl-D-alanine  (cytosol)

249. Gal-beta1->3GalNAc-beta1->4Gal-beta1->4Glc-beta1->1'Cer, EC 3.2.1.23
   H2O + GA1 -> Galactose + GA2  (cytosol)

250. beta-D-Galactosyl-1,4-beta-D-glucosylceramide, EC 3.2.1.52
   H2O + GA2 -> N-Acetyl-D-chondrosamine + LacCer  (cytosol)

251. Acylneuraminyl hydrolase, EC 3.2.1.18
   H2O + GQ1 -> Neu5Ac + GT1b  (cytosol)

252. rxn03467, EC 3.2.1.18
   H2O + GT1b -> Neu5Ac + GD1b  (cytosol)

253. rxn03548, EC 1.1.1.1
   trans-3-Chloro-2-propene-1-ol -> 2 H+ + 3-Chloroallyl aldehyde  (cytosol)

254. ADPglucose:sn-glycerol-3-phosphate 2-beta-D-glucosyltransferase, EC 1.2.1.3
   H2O + 3-Chloroallyl aldehyde -> 3 H+ + cis-3-Chloroacrylic acid  (cytosol)

255. rxn03549, EC 1.1.1.1
   cis-3-Chloro-2-propene-1-ol -> 2 H+ + 3-Chloroallyl aldehyde  (cytosol)

256. trans-hexaprenyltranstransferase, EC 2.5.1.30
   Isopentenyldiphosphate + all-trans-Hexaprenyl diphosphate -> PPi + all-trans-Heptaprenyl diphosphate  (cytosol)

257. (R)-2-Hydroxyacid:NADP+ oxidoreductase, EC 1.1.1.272
   NADP + (S)-3-Sulfolactate <-> NADPH + H+ + 3-Sulfopyruvate  (cytosol)

258. S-adenosyl-L-methionine:(E)-prop-1-ene-1,2,3-tricarboxylate, EC 2.1.1.144
   S-Adenosyl-L-methionine + trans-Aconitate -> S-Adenosyl-homocysteine + (E)-3-(Methoxycarbonyl)pent-2-enedioate  (cytosol)

259. ferreirin:NADP+ oxidoreductase, EC 1.3.1.45
   NADPH + H+ + Dehydroferreirin <-> NADP + Ferreirin  (cytosol)

260. di-trans,poly-cis-decaprenyl-diphosphate:isopentenyl-diphosphate, EC 2.5.1.31
   Isopentenyldiphosphate + all trans Decaprenyl diphosphate -> PPi + Bactoprenyl diphosphate  (cytosol)

261. murein polymerizing transglycosylase 2 (three linked units)
   Undecaprenyl-diphospho-N-acetylmuramoyl--N-acetylglucosamine-L-ala-D-glu-meso-2-6-diaminopimeloyl-D-ala-D-ala + two linked disacharide pentapeptide murein units (uncrosslinked, middle of chain) <-> Bactoprenyl diphosphate + three linked disacharide pentapeptide murein units (uncrosslinked, middle of chain)  (cytosol)

262. murein crosslinking transpeptidase 1A:(A2pm->D-ala) (periplasm)
   three linked disacharide pentapeptide murein units (uncrosslinked, middle of chain) <-> 2 D-Alanine + three disacharide linked murein units (pentapeptide crosslinked tetrapeptide (A2pm->D-ala) tetrapeptide corsslinked tetrapeptide (A2pm->D-ala)) (middle of chain)  (cytosol)

263. murein D,D-carboxypeptidase (murein5px4p) (periplasm), EC 3.4.16.4
   H2O + two disacharide linked murein units, pentapeptide crosslinked tetrapeptide (A2pm->D-ala) (middle of chain) <-> D-Alanine + two disacharide linked murein units, tetrapeptide corsslinked tetrapeptide (A2pm->D-ala) (middle of chain)  (cytosol)

264. murein D,D-carboxypeptidase (murein5px4px4p) (periplasm), EC 3.4.16.4
   H2O + three disacharide linked murein units (pentapeptide crosslinked tetrapeptide (A2pm->D-ala) tetrapeptide corsslinked tetrapeptide (A2pm->D-ala)) (middle of chain) <-> D-Alanine + three disacharide linked murein units (tetrapeptide crosslinked tetrapeptide (A2pm->D-ala) & tetrapeptide corsslinked tetrapeptide (A2pm->D-ala)) (middle of chain)  (cytosol)

265. murein D,D-carboxypeptidase (murein5p5p) (periplasm), EC 3.4.16.4
   H2O + two linked disacharide pentapeptide murein units (uncrosslinked, middle of chain) <-> D-Alanine + two linked disacharide pentapeptide and tetrapeptide murein units (uncrosslinked, middle of chain)  (cytosol)

266. murein D,D-carboxypeptidase (murein5p4p) (periplasm), EC 3.4.16.4
   H2O + two linked disacharide pentapeptide and tetrapeptide murein units (uncrosslinked, middle of chain) <-> D-Alanine + two linked disacharide tetrapeptide murein units (uncrosslinked, middle of chain)  (cytosol)

267. murein D,D-carboxypeptidase (murein5p3p) (periplasm), EC 3.4.16.4
   H2O + two linked disacharide pentapeptide and tripeptide murein units (uncrosslinked, middle of chain) <-> D-Alanine + two linked disacharide tetrapeptide and tripeptide murein units (uncrosslinked, middle of chain)  (cytosol)

268. murein L,D-carboxypeptidase (murein4p4p) (periplasm), EC 3.4.17.13
   H2O + two linked disacharide tetrapeptide murein units (uncrosslinked, middle of chain) <-> D-Alanine + two linked disacharide tetrapeptide and tripeptide murein units (uncrosslinked, middle of chain)  (cytosol)

269. murein L,D-carboxypeptidase (murein4p3p) (periplasm), EC 3.4.17.13
   H2O + two linked disacharide tetrapeptide and tripeptide murein units (uncrosslinked, middle of chain) <-> D-Alanine + two linked disacharide tripeptide murein units (uncrosslinked, middle of chain)  (cytosol)

270. murein D,D-endopeptidase (murein5px4p) (periplasm)
   H2O + two disacharide linked murein units, pentapeptide crosslinked tetrapeptide (A2pm->D-ala) (middle of chain) <-> two linked disacharide pentapeptide and tetrapeptide murein units (uncrosslinked, middle of chain)  (cytosol)

271. 5'-ribonucleotide phosphohydrolase, EC 3.1.3.5
   H2O + 5'-Ribonucleotide -> Phosphate + H+ + Ribonucleoside  (cytosol)

272. FACOAL140(ISO), EC 6.2.1.3
   ATP + CoA + H+ + fa1 -> PPi + AMP + fa1coa  (cytosol)

273. FACOAL150(anteiso), EC 6.2.1.3
   ATP + CoA + H+ + fa4 -> PPi + AMP + fa4coa  (cytosol)

274. FACOAL150(ISO), EC 6.2.1.3
   ATP + CoA + H+ + fa3 -> PPi + AMP + fa3coa  (cytosol)

275. FACOAL160(ISO), EC 6.2.1.3
   ATP + CoA + H+ + fa6 -> PPi + AMP + fa6coa  (cytosol)

276. FACOAL170(anteiso), EC 6.2.1.3
   ATP + CoA + H+ + fa12 -> PPi + AMP + fa12coa  (cytosol)

277. FACOAL170(ISO), EC 6.2.1.3
   ATP + CoA + H+ + fa11 -> PPi + AMP + fa11coa  (cytosol)

278. cysteine synthase (Thiosulfate), EC 4.2.99.8, 2.5.1.47, 2.5.1.49
   H2S2O3 + O-Acetyl-L-serine + trdrd -> Acetate + Sulfite + L-Cysteine + trdox  (cytosol)

279. Chloride:hydrogen-peroxide oxidoreductase, EC 1.11.1.10
   H2O2 + 2 Cl- + 2 RH <-> 2 H2O + 2 RCl  (cytosol)

280. chloride:hydrogen-peroxide oxidoreductase, EC 1.11.1.10
   H2O2 + Cl- + RH <-> 2 H2O + RCl  (cytosol)

281. Aldehyde:NAD+ oxidoreductase, EC 1.2.1.3
   H2O + NAD + RCHO -> NADH + Carboxylic acid + 2 H+  (cytosol)

282. 3-Acylpyruvate acylhydrolase, EC 3.7.1.5
   H2O + 3-Acylpyruvate -> Pyruvate + Carboxylic acid + H+  (cytosol)

283. Secondary_alcohol:NAD+ oxidoreductase, EC 1.1.1.1
   NADH + H+ + Ketone -> NAD + Secondary alcohol  (cytosol)

284. primary_alcohol:NADP+ oxidoreductase, EC 1.1.1.2, 1.1.1.71
   NADPH + H+ + RCHO -> NADP + 1-Alcohol  (cytosol)

285. Orthophosphoric-monoester phosphohydrolase (alkaline optimum), EC 3.1.3.1, 3.1.3.2
   H2O + Phosphate monoester -> Phosphate + Alcohol + H+  (cytosol)

286. Dethiobiotin:sulfur sulfurtransferase, EC 2.8.1.6
   2 S-Adenosyl-L-methionine + S + Dethiobiotin -> 2 L-Methionine + BIOT + 2 5'-Deoxyadenosine  (cytosol)

287. L-Histidinal:NAD+ oxidoreductase, EC 1.1.1.23
   2 NADH + H+ + L-Histidine -> H2O + 2 NAD + L-Histidinal  (cytosol)

288. 2-Lysophosphatidylcholine acylhydrolase, EC 3.1.1.5
   2 H2O + Lecithin -> 2 Carboxylic acid + 2 H+ + Glycerophosphocholine  (cytosol)

289. (S)-2-Hydroxy-acid:oxygen 2-oxidoreductase, EC 1.1.3.15
   O2 + (S)-2-Hydroxyacid -> H2O2 + 2-Oxo acid  (cytosol)

290. rxn05778, EC 1.4.1.1, 1.4.1.2, 1.4.1.3, 1.4.1.4, 1.4.1.5, 1.4.1.7, 1.4.1.8, 1.4.1.9, 1.4.1.10, 1.4.1.12, 1.4.1.15, 1.4.1.19, 1.4.1.20
   NADH + NH3 + 2-Oxo acid -> H2O + NAD + alpha-Amino acid  (cytosol)

291. rxn05779, EC 1.4.1.1, 1.4.1.2, 1.4.1.3, 1.4.1.4, 1.4.1.5, 1.4.1.7, 1.4.1.8, 1.4.1.9, 1.4.1.10, 1.4.1.12, 1.4.1.15, 1.4.1.19, 1.4.1.20
   NADPH + NH3 + 2-Oxo acid -> H2O + NADP + alpha-Amino acid  (cytosol)

292. NADH:ubiquinone oxidoreductase, EC 1.6.5.3
   NADH + H+ + Q -> NAD + QH2  (cytosol)

293. rxn06285, EC 2.1.1.72
   S-Adenosyl-L-methionine + DNA adenine -> S-Adenosyl-homocysteine + H+ + DNA 6-methylaminopurine  (cytosol)

294. tRNA-uridine uracilmutase, EC 5.4.99.12
   tRNA uridine -> tRNA pseudouridine  (cytosol)

295. alpha-L-fucoside fucohydrolase, EC 3.2.1.51
   H2O + alpha-L-Fucoside -> Alcohol + L-Fucose  (cytosol)

296. 6-Phospho-beta-D-galactoside 6-phosphogalactohydrolase, EC 3.2.1.85
   H2O + 6-Phospho-beta-D-galactoside -> Alcohol + 6-Phospho-D-galactose  (cytosol)

297. S-Adenosyl-L-methionine:unsaturated-phospholipid methyltransferase, EC 2.1.1.79
   S-Adenosyl-L-methionine + Phospholipid olefinic fatty acid -> S-Adenosyl-homocysteine + H+ + Phospholipid cyclopropane fatty acid  (cytosol)

298. ADP-D-ribosyl-[dinitrogen reductase] ADPribosylhydrolase, EC 3.2.2.24
   H2O + ADP-D-ribosyl-[dinitrogen reductase] <-> ADP-D-ribose + [Dinitrogen reductase]  (cytosol)

299. rxn06394, EC 3.2.1.18
   H2O + GM3 -> Neu5Ac + LacCer  (cytosol)